D-ribose degradation in Stieleria bergensis

Class: Carbohydrate metabolism. Proteins placed by automatic annotation (unreviewed entries).

Sub-pathway: D-ribose 5-phosphate from beta-D-ribopyranose
Step 2 of 2: ribokinase (EC 2.7.1.15). Genes: rbsK_2 (SV7mr_42250, A0A517SZV8)
  D-ribose + ATP = D-ribose 5-phosphate + ADP + H(+) [RHEA:13697]
